AGORA2 Bacteroides dorei CL02T00C15: Glycine, serine, alanine, and threonine metabolism
Organism: Bacteroides dorei CL02T00C15
24 reactions and 40 genes.

1. O3-Acetyl-L-serine acetate-lyase (adding 3,4-dihydroxypyridin-1-yl) (ALSAR)
   3,4-Dihydroxypyridine + O-Acetyl-L-serine <=> 3-(3,4-Dihydroxypyridin-1-yl)-L-alanine + Acetate + 2 proton  (cytosol)
   Genes: WP_005847152.1 or HMPREF1063_RS17025

2. O3-acetyl-L-serine:pyrazole 1-(2-amino-2-carboxyethyl)transferase (ALSPT)
   O-Acetyl-L-serine + Pyrazole <=> Acetate + beta-Pyrazol-1-ylalanine + proton  (cytosol)
   Genes: WP_007845499.1 or kdsA

3. aspartate kinase, irreversible (ASPKi)
   L-aspartate + ATP => 4-Phospho-L-aspartate + ADP  (cytosol)
   Genes: 997875.3.1016.peg or 997875.3.1858.peg or 997875.3.3853.peg

4. aspartate-semialdehyde dehydrogenase (ASAD), EC 1.2.1.11
   L-Aspartate 4-semialdehyde + Nicotinamide adenine dinucleotide phosphate + hydrogenphosphate <=> 4-Phospho-L-aspartate + proton + Nicotinamide adenine dinucleotide phosphate - reduced  (cytosol)
   Genes: 997875.3.1254_2.peg

5. Choline sulfate sulfohydrolase (CHOLSH), EC 3.1.6.6
   Choline sulfate + Water => Choline + proton + sulfate  (cytosol)
   Genes: HMPREF1063_RS0125360 or HMPREF1063_RS03950 or HMPREF1063_RS10625 or HMPREF1063_RS23375 or HMPREF1063_RS0125765

6. choline dehydrogenase (CHOLD), EC 1.1.1.-, 1.1.1.1
   Choline + Nicotinamide adenine dinucleotide => betaine aldehyde + proton + Nicotinamide adenine dinucleotide - reduced  (cytosol)
   Genes: HMPREF1063_RS09345 or GKD17_RS19940 or WP_007845947.1

7. L-2,4-diaminobutyrate acetyltransferase (DABAT)
   Acetyl-CoA + L-2,4-Diaminobutanoate <=> Coenzyme A + proton + N-gamma-Acetyldiaminobutyrate  (cytosol)
   Genes: lipB

8. glycerate dehydrogenase (GLYD), EC 1.1.1.29
   proton + 3-hydroxypyruvate + Nicotinamide adenine dinucleotide - reduced <=> D-glycerate + Nicotinamide adenine dinucleotide  (cytosol)
   Genes: HMPREF1063_RS18135 or HMPREF1063_RS18135 or WP_007846502.1 or HMPREF1063_RS18135

9. Glycerate dehydrogenase (NADP) (GLYDy), EC 1.1.1.79, 1.1.1.81
   proton + 3-hydroxypyruvate + Nicotinamide adenine dinucleotide phosphate - reduced <=> D-glycerate + Nicotinamide adenine dinucleotide phosphate  (cytosol)
   Genes: HMPREF1063_RS18135 or HMPREF1063_RS18135

10. homoserine dehydrogenase (NADH) (HSDx), EC 1.1.1.3
   L-homoserine + Nicotinamide adenine dinucleotide <=> L-Aspartate 4-semialdehyde + proton + Nicotinamide adenine dinucleotide - reduced  (cytosol)
   Genes: 997875.3.1016_1.peg

11. homoserine dehydrogenase (NADPH) (HSDy), EC 1.1.1.3
   L-homoserine + Nicotinamide adenine dinucleotide phosphate <=> L-Aspartate 4-semialdehyde + proton + Nicotinamide adenine dinucleotide phosphate - reduced  (cytosol)
   Genes: 997875.3.1016.peg

12. homoserine kinase (HSK), EC 2.7.1.39
   ATP + L-homoserine => ADP + proton + O-phosphonato-L-homoserine(2-)  (cytosol)
   Genes: 997875.3.1015_7.peg

13. Threonine Synthase (THRS), EC 4.2.3.1
   Water + O-phosphonato-L-homoserine(2-) => hydrogenphosphate + L-threonine  (cytosol)
   Genes: 997875.3.1014.peg

14. Threonine aldolase (THRAi)
   L-threonine => Acetaldehyde + Glycine  (cytosol)
   Genes: 997875.3.5198.peg

15. glycine-cleavage complex (GCCa), EC 1.4.4.2
   Glycine + proton + Lipoylprotein => S-Aminomethyldihydrolipoylprotein + Carbon dioxide  (cytosol)
   Genes: HMPREF1063_RS04515

16. glycine cleavage complex (GCCb), EC 2.1.2.10
   S-Aminomethyldihydrolipoylprotein + 5,6,7,8-Tetrahydrofolate => Dihydrolipolprotein + 5,10-Methylenetetrahydrofolate + Ammonium  (cytosol)
   Genes: (HMPREF1063_RS13080 and HMPREF1063_RS03750) or (purN or HMPREF1063_RS10660)

17. glycine-cleavage complex (GCCc), EC 1.8.1.4
   Dihydrolipolprotein + Nicotinamide adenine dinucleotide => proton + Lipoylprotein + Nicotinamide adenine dinucleotide - reduced  (cytosol)
   Genes: HMPREF1063_RS11000 or (HMPREF1063_RS13080 and HMPREF1063_RS04515) or unknown genes and HMPREF1063_RS13080)

18. Glycine Hydroxymethyltransferase, Reversible (GHMT2r), EC 2.1.2.1
   L-serine + 5,6,7,8-Tetrahydrofolate <=> Glycine + Water + 5,10-Methylenetetrahydrofolate  (cytosol)
   Genes: 997875.3.3937.peg

19. glycine C-acetyltransferase (GLYAT), EC 2.3.1.29
   Acetyl-CoA + Glycine <=> L-2-amino-3-oxobutanoic acid + Coenzyme A  (cytosol)
   Genes: 997875.3.3203_4.peg or 997875.3.3752_5.peg

20. L-threonine dehydrogenase (THRD), EC 1.1.1.103
   Nicotinamide adenine dinucleotide + L-threonine => L-2-amino-3-oxobutanoic acid + proton + Nicotinamide adenine dinucleotide - reduced  (cytosol)
   Genes: 997875.3.3202.peg

21. L-Threonine Deaminase (THRD_L), EC 4.3.1.19
   L-threonine => 2-Oxobutanoate + Ammonium  (cytosol)
   Genes: 997875.3.1824_1.peg

22. 3-Phospho-D-glycerateNAD+ 2-oxidoreductase (PGCDr), EC 1.1.1.95
   3-Phospho-D-glycerate + Nicotinamide adenine dinucleotide <=> 3-phosphonatooxypyruvate(3-) + proton + Nicotinamide adenine dinucleotide - reduced  (cytosol)
   Genes: 997875.3.1803.peg or 997875.3.3832.peg

23. Phosphoserine Transaminase (PSERT), EC 2.6.1.52
   3-phosphonatooxypyruvate(3-) + L-glutamate => 2-Oxoglutarate + O-Phospho-L-serine  (cytosol)
   Genes: 997875.3.3831_2.peg

24. Phosphoserine Phosphatase (L-Serine) (PSP_L), EC 3.1.3.3
   Water + O-Phospho-L-serine => hydrogenphosphate + L-serine  (cytosol)
   Genes: 997875.3.3744_4.peg or 997875.3.3969_4.peg or 997875.3.3970_4.peg